MapMan bin: Protein homeostasis > autophagy > phagophore expansion > membrane shuttling > ATG9-transport factor (ATG27)
Species: Citrus clementina
Database: MapMan bin assignment (PLAZA 5.0)
Identifier: 19.3.3.5.2
Parent bin: Protein homeostasis > autophagy > phagophore expansion > membrane shuttling

Genes assigned to this bin (1):
- LOC18043517 (uncharacterized LOC18043517)
